One subsystem of KBase model GCF_000014245.1, a genome-scale metabolic model of Chelativorans sp. BNC1: 3 reactions and 1 gene.
The model file names no subsystems; reactions are grouped by the subsystem or pathway that their identifiers have in BiGG, VMH, KEGG or MetaCyc, so a group may be only a fragment of its pathway.

1. salicylate,NADH:oxygen oxidoreductase (1-hydroxylating,decarboxylating), EC 1.14.13.1
   NADH + O2 + 2 H+ + 3-Methylsalicylate => H2O + NAD + CO2 + 3-Methylcatechol  (cytosol)
   Genes: MESO_RS07355

2. salicylate,NADH:oxygen oxidoreductase (1-hydroxylating,decarboxylating), EC 1.14.13.1
   NADH + O2 + 2 H+ + m-Cresotic acid => H2O + NAD + CO2 + 4-Methylcatechol  (cytosol)
   Genes: MESO_RS07355

3. salicylate,NADH:oxygen oxidoreductase (1-hydroxylating,decarboxylating), EC 1.14.13.1
   NADH + O2 + 2 H+ + 4-Hydroxymethylsalicylate => H2O + NAD + CO2 + 4-Hydroxymethylcatechol  (cytosol)
   Genes: MESO_RS07355

Subsystem: Naphthalene degradation